Organism: Hordeum vulgare
Source: MapMan bin assignment (PLAZA 5.0)

Genes assigned to this bin (1):
- Horvu_MOREX_4H01G394900

MapMan bin: Chromatin organisation > post-translational histone modification > histone lysine methylation > COMPASS histone trimethylation complex > component RBL
Identifier: 12.3.3.1.2
Parent bin: Chromatin organisation > post-translational histone modification > histone lysine methylation > COMPASS histone trimethylation complex
